Glycine biosynthesis in Streptomyces venezuelae ATCC 10712

Class: Amino-acid biosynthesis. Proteins placed by automatic annotation (unreviewed entries).

Sub-pathway: glycine from L-serine
Step 1 of 1: glycine hydroxymethyltransferase (EC 2.1.2.1). Genes: glyA (SVEN_5016, F2R3T0), glyA (SVEN_5144, F2R458), glyA (SVEN_4511, F2RK63)
  (6R)-5,10-methylene-5,6,7,8-tetrahydrofolate + glycine + H2O = (6S)-5,6,7,8-tetrahydrofolate + L-serine [RHEA:15481]
